# Vesicle trafficking > retrograde trafficking > protein cargo receptor activities > cargo receptor (ERV-A)

Organism: Marchantia polymorpha
Source: MapMan bin assignment (MapMan store resource 538)

Genes assigned to this bin (2):
- mapoly0014s0022
- mapoly0014s0173

Identifier: 22.2.2.1
Parent bin: Vesicle trafficking > retrograde trafficking > protein cargo receptor activities
